Organism: Beta vulgaris
Source: MapMan bin assignment (PLAZA 5.0)

Genes assigned to this bin (6):
EL10Ac1g00204 EL10Ac1g01075 EL10Ac4g10116 EL10Ac7g15834 EL10Ac7g16901 EL10Ac7g17150

MapMan bin: Multi-process regulation > Rop-GTPase regulatory system > ROP-activating protein (RopGAP)
Identifier: 27.4.2
Parent bin: Multi-process regulation > Rop-GTPase regulatory system
